One subsystem of Path2Models BMID000000141715, a genome-scale metabolic model of Caldicellulosiruptor owensensis (strain ATCC 700167 / DSM 13100 / OL): 10 reactions and 14 genes.
The model assigns no subsystems; reactions are grouped by the KEGG pathway of their KEGG reaction, so a group may be only a fragment of its pathway. Arrows are two-way because the pipeline did not curate directions.

reaction | equation | compartment | EC | gene rule | PMID
ATP:(R)-glycerate 3-phosphotransferase | H(+) + 3-phospho-D-glycerate + ADP ⇌ D-glycerate + ATP | intracellular | 2.7.1.31 | Calow_1753 or MetaCyc_GHVV_1796_MONOMER | -
UDPglucose:1,2-diacylglycerol 3-D-glucosyltransferase | H(+) + UDP + 3-D-Glucosyl-1,2-diacylglycerol ⇌ UDP-D-glucose(2-) + 1,2-diacyl-sn-glycerol | intracellular | 2.4.1.157 | Calow_1537 | -
ATP:1,2-diacylglycerol 3-phosphotransferase | H(+) + a 1,2-diacylglycerol-3-phosphate + ADP ⇌ ATP + 1,2-diacyl-sn-glycerol | intracellular | 2.7.1.107 | Calow_1066 or MetaCyc_GHVV_1084_MONOMER | -
1,2-diacyl-sn-glycerol 3-phosphate phosphohydrolase | 1,2-diacyl-sn-glycerol + phosphate ⇌ a 1,2-diacylglycerol-3-phosphate + H2O | intracellular | 3.1.3.4, 3.1.3.81 | Calow_1066 | -
acyl-CoA:1-acyl-sn-glycerol-3-phosphate 2-O-acyltransferase | a 1,2-diacylglycerol-3-phosphate + CoA ⇌ 1-acyl-sn-glycerol 3-phosphate + acyl-CoA | intracellular | 2.3.1.51 | Calow_1117 | -
acyl-CoA:sn-glycerol-3-phosphate 1-O-acyltransferase | CoA + 1-acyl-sn-glycerol 3-phosphate ⇌ acyl-CoA + sn-glycerol 3-phosphate(2-) | intracellular | 2.3.1.15 | Calow_0599 or Calow_0966 | -
ATP:glycerol 3-phosphotransferase | H(+) + sn-glycerol 3-phosphate(2-) + ADP ⇌ ATP + alditol | intracellular | 2.7.1.30 | Calow_0322 | -
sn-glycerol-3-phosphate phosphohydrolase | H2O + sn-glycerol 3-phosphate(2-) ⇌ alditol + phosphate | intracellular | 3.1.3.21 | Calow_0322 | -
UDPgalactose:1,2-diacylglycerol 3-beta-D-galactosyltransferase | H(+) + UDP + 1,2-diacyl-3-beta-D-galactosyl-sn-glycerol ⇌ 1,2-diacyl-sn-glycerol + UDP-alpha-D-galactose | intracellular | 2.4.1.46 | MetaCyc_GHVV_1574_MONOMER | -
Digalactosyl-diacylglycerol galactohydrolase | 3-[alpha-D-galactosyl-(1->6)-beta-D-galactosyl]-1,2-diacyl-sn-glycerol + H2O ⇌ D-galactopyranose + 1,2-diacyl-3-beta-D-galactosyl-sn-glycerol | intracellular | 3.2.1.22 | Calow_0333 or Calow_0927 or Calow_1700 or Calow_1763 | -

Genes: Calow_1753, MetaCyc_GHVV_1796_MONOMER, Calow_1537, Calow_1117, Calow_0599, Calow_0966, Calow_0322, Calow_0333, Calow_0927, Calow_1700, Calow_1763, Calow_1066, MetaCyc_GHVV_1084_MONOMER, MetaCyc_GHVV_1574_MONOMER

Subsystem: Glycerolipid metabolism